MapMan bin: Cell cycle organisation > DNA replication > elongation > DNA-tracking platform > PCNA sliding clamp loader complex > component RFC4
Species: Punica granatum
Database: MapMan bin assignment (PLAZA 5.0)
Identifier: 13.2.3.4.2.4
Parent bin: Cell cycle organisation > DNA replication > elongation > DNA-tracking platform > PCNA sliding clamp loader complex

Genes assigned to this bin (1):
- PGR044G0726
